RNA processing > organelle machinery > RNA modification > A-to-I RNA editing
Eucalyptus grandis, MapMan bin assignment (PLAZA 5.0)

Identifier: 16.11.3.4
Parent bin: RNA processing > organelle machinery > RNA modification
Child terms with annotated genes: RNA processing > organelle machinery > RNA modification > A-to-I RNA editing > chloroplast-tRNA adenosine deaminase (1)

RNA processing > organelle machinery > RNA modification > A-to-I RNA editing > chloroplast-tRNA adenosine deaminase (1):
LOC104453846
